Glycerolipid metabolism in Labrenzia aggregata RMAR6 6
Subsystem of EMBL GEMs Labrenzia aggregata RMAR6 6, a genome-scale metabolic model of Labrenzia aggregata RMAR6 6. It holds 3 reactions and 6 genes.
The model file names no subsystems; reactions are grouped by the subsystem or pathway that their identifiers have in BiGG, VMH, KEGG or MetaCyc, so a group may be only a fragment of its pathway.

- D-Glyceraldehyde + H+ + NADPH → Glycerol + NADP+ in the cytosol. Alcohol dehydrogenase  glycerol  NADP (EC 1.1.1.72), encoded by WP_077290334.1 or WP_077291700.1.
- ATP + Dihydroxyacetone → ADP + Dihydroxyacetone phosphate + H+ in the cytosol. Dihydroxyacetone kinase (EC 2.7.1.29), encoded by WP_062487387.1 or WP_077291699.1.
- D-Glyceraldehyde + H2O + NAD+ → (R)-Glycerate + 2 H+ + NADH in the cytosol. D-Glyceraldehyde dehydrogenase (EC 1.2.1.3), encoded by WP_077290716.1 or WP_077292054.1.